AGORA2 Dermacoccus nishinomiyaensis DSM 20448, a genome-scale metabolic model of Dermacoccus nishinomiyaensis DSM 20448: subsystems with one or two reactions

Glutathione metabolism
- L-cysteinylglycine + H2O -> L-cysteine + Glycine in the cytosol. Alanyl Aminopeptidase (Cys-Gly) (EC 3.4.11.1, 3.4.11.2, 3.4.11.23, 3.4.13.-, 3.4.13.18), encoded by (g.244937.CDS.1728 or g.244937.CDS.461 or g.244937.CDS.1257) or g.244937.CDS.1102 or g.244937.CDS.1689 or (g.244937.CDS.1111 or g.244937.CDS.2689 or g.244937.CDS.53).
- 5-oxoprolinate + ATP + 2 H2O -> ADP + L-glutamate + H+ + phosphate in the cytosol. 5-Oxoproline Amidohydrolase (ATP-Hydrolysing) (Ir) (EC 3.5.2.9), encoded by g.244937.CDS.2158.

Aminobenzoate degradation
- Benzamide + H2O -> benzoate + Ammonium in the cytosol. Acylamide aminohydrolase (EC 3.5.1.4), encoded by g.244937.CDS.176.

Nucleotide sugar metabolism
- dTTP + D-Glucose 1-phosphate + H+ -> dTDP-glucose(2-) + Diphosphate in the cytosol. Glucose-1-Phosphate Thymidylyltransferase (EC 2.7.7.24), encoded by g.244937.CDS.16.
- dTDP-glucose(2-) -> dTDP-4-dehydro-6-deoxy-alpha-D-glucose(2-) + H2O in the cytosol. DTDPglucose 4, 6-Dehydratase (EC 4.2.1.46), encoded by g.244937.CDS.1172 or g.244937.CDS.136.

tRNA Charging
- L-Glutamyl-tRNA(Glu) + H+ + NADPH -> L-Glutamate 1-semialdehyde + NADP+ + tRNA (Glu) in the cytosol. glutamyl-tRNA reductase (EC 1.2.1.70), encoded by g.244937.CDS.2790.
- ATP + L-glutamate + tRNA (Glu) -> AMP + L-Glutamyl-tRNA(Glu) + Diphosphate in the cytosol. Glutamyl-tRNA synthetase (EC 6.1.1.17), encoded by g.244937.CDS.1041.

Tetrahydrobiopterin metabolism
- GTP + H2O -> 7,8-dihydroneopterin 3-triphosphate(4-) + Formate + H+ in the cytosol. GTP Cyclohydrolase I (EC 3.5.4.16), encoded by g.244937.CDS.2255.
- 4a-hydroxytetrahydrobiopterin -> 6,7-dihydrobiopterin + H2O in the cytosol. Tetrahydrobiopterin-4A-Carbinolamine Dehydratase, encoded by g.244937.CDS.1690.

Miscellaneous
- CO2 + H2O <-> H+ + Bicarbonate in the cytosol. Carboxylic Acid Dissociation (EC 4.2.1.1), encoded by g.244937.CDS.126.
- Hydrogen peroxide + methanol -> formaldehyde + 2 H2O in the cytosol. Peroxidase (Multiple Substrates) (EC 1.11.1.21, 1.11.1.6, 1.11.1.7), encoded by g.244937.CDS.180.

Biosynthesis of siderophore group nonribosomal peptides
- H2O + Isochorismate -> 2,3-Dihydro-2,3-dihydroxybenzoate + Pyruvate in the cytosol. isochorismatase (EC 3.3.2.1), encoded by g.244937.CDS.282.

Squalene and cholesterol synthesis
- Isopentenyl diphosphate <-> Dimethylallyl diphosphate in the cytosol. Isopentenyl-Diphosphate D-Isomerase (EC 5.3.3.2), encoded by g.244937.CDS.563.
- ATP + (R)-mevalonate -> (R)-5-phosphonatomevalonate(3-) + ADP + H+ in the cytosol. Mevalonate Kinase (ATP) Cytosol, encoded by g.244937.CDS.14.

Oxidative phosphorylation
- H2O + Diphosphate -> H+ + 2 phosphate in the cytosol. Inorganic Diphosphatase (EC 3.6.1.1), encoded by g.244937.CDS.2694.

Vitamin A metabolism
- NAD+ + All-trans-Retinol <-> H+ + NADH + All-trans-Retinal in the cytosol. Retinol Dehydrogenase (All-Trans) (EC 1.1.1.1, 1.1.1.105), encoded by g.244937.CDS.1190 or g.244937.CDS.848 or g.244937.CDS.568 or g.244937.CDS.52 or g.244937.CDS.2670 or g.244937.CDS.330.

Bile acid synthesis
- choloyl-CoA(4-) + H2O -> Cholate + CoA + H+ in the cytosol. Palmitoyl Coenzyme A Hydrolase, encoded by g.244937.CDS.722.
- NAD+ + 5beta-cholestane-3alpha,7alpha,26-triol <-> H+ + NADH + 3alpha,7alpha-dihydroxy-5beta-cholestan-26-al in the cytosol. Alcohol Dehydrogenase Bile Acid Biosynthesis, encoded by g.244937.CDS.330 or g.244937.CDS.2670 or g.244937.CDS.52 or g.244937.CDS.568 or g.244937.CDS.848 or g.244937.CDS.1190.

Carbon fixation in photosynthetic organisms
- H2O + Sedoheptulose 1,7-bisphosphate -> phosphate + Sedoheptulose 7-phosphate in the cytosol. Sedoheptulose 1,7-bisphosphate 1-phosphohydrolase, encoded by g.244937.CDS.1590.

Others
- H2O + Peptide-L-methionine + Oxidized thioredoxin <-> Peptide-L-methionine (R)-S-oxide + Reduced thioredoxin in the cytosol. Peptide-methionine thioredoxin-disulfide S-oxidoreductase, encoded by g.244937.CDS.1052.

CoA catabolism
- N-[(R)-pantothenoyl]-L-cysteinate + ATP <-> N-((R)-4-Phosphopantothenoyl)-L-cysteine + ADP + H+ in the cytosol. ATP:Pantothenate 4-Phosphotransferase (EC 2.7.1.33), encoded by g.244937.CDS.2030.